A KEGG organism pathway
Organism: Guillardia theta (Eukaryotes > Protists > other Eukaryota > Cryptomonads)
Genes are placed on KEGG's reference pathway by orthology. The organism may not use every step.

[Reactions]
* O-1-Alk-1-enyl-2-acyl-sn-glycero-3-phosphoethanolamine => 1-(1-Alkenyl)-sn-glycero-3-phosphoethanolamine. O-1-Alk-1-enyl-2-acyl-sn-glycero-3-phosphoethanolamine + H2O <=> 1-(1-Alkenyl)-sn-glycero-3-phosphoethanolamine + Carboxylate (R07379, EC 3.1.1.4). Catalysed by secretory phospholipase A2: GUITHDRAFT_140707; TAG lipase / steryl ester hydrolase / phospholipase A2 / LPA acyltransferase: GUITHDRAFT_111876, GUITHDRAFT_50638, GUITHDRAFT_54491; cytosolic phospholipase A2: GUITHDRAFT_132677.
* O-1-Alk-1-enyl-2-acyl-sn-glycero-3-phosphoethanolamine <=> 1-Alkenyl-2-acylglycerol. O-1-Alk-1-enyl-2-acyl-sn-glycero-3-phosphoethanolamine + CMP <=> 1-Alkenyl-2-acylglycerol + CDP-ethanolamine (R07384, EC 2.7.8.1). Catalysed by ethanolaminephosphotransferase: GUITHDRAFT_163546.
* 2-Acetyl-1-alkyl-sn-glycero-3-phosphocholine => 1-Organyl-2-lyso-sn-glycero-3-phosphocholine. 2-Acetyl-1-alkyl-sn-glycero-3-phosphocholine + H2O <=> 1-Organyl-2-lyso-sn-glycero-3-phosphocholine + Acetate (R04452, EC 3.1.1.47). Catalysed by platelet-activating factor acetylhydrolase: GUITHDRAFT_102603, GUITHDRAFT_165099; platelet-activating factor acetylhydrolase IB subunit alpha: GUITHDRAFT_70684.
* 1-Radyl-2-acyl-sn-glycero-3-phosphocholine => 1-Organyl-2-lyso-sn-glycero-3-phosphocholine. 1-Radyl-2-acyl-sn-glycero-3-phosphocholine + H2O <=> 1-Organyl-2-lyso-sn-glycero-3-phosphocholine + Carboxylate (R07387, EC 3.1.1.4). Catalysed by secretory phospholipase A2: GUITHDRAFT_140707; TAG lipase / steryl ester hydrolase / phospholipase A2 / LPA acyltransferase: GUITHDRAFT_111876, GUITHDRAFT_50638, GUITHDRAFT_54491; cytosolic phospholipase A2: GUITHDRAFT_132677.
* 1-Alkyl-2-acylglycerol => 1-Alkyl-2-acylglycerophosphoethanolamine. CDP-ethanolamine + 1-Alkyl-2-acylglycerol <=> CMP + 1-Alkyl-2-acylglycerophosphoethanolamine (R06364, EC 2.7.8.1). Catalysed by ethanolaminephosphotransferase: GUITHDRAFT_163546.
* Acylglycerone phosphate => O-Alkylglycerone phosphate. Acylglycerone phosphate + Long-chain alcohol <=> O-Alkylglycerone phosphate + Long-chain acid anion (R04311, EC 2.5.1.26). Catalysed by alkyldihydroxyacetonephosphate synthase: GUITHDRAFT_157810.

The pathway described above: Ether lipid metabolism - Guillardia theta
KEGG pathway gtt00565
Class: Metabolism > Lipid metabolism
